3-deoxy-D-manno-octulosonate biosynthesis in Pseudomonas reinekei

Class: Carbohydrate biosynthesis. Proteins placed by automatic annotation (unreviewed entries).

Sub-pathway: 3-deoxy-D-manno-octulosonate from D-ribulose 5-phosphate
Step 2 of 3: 3-deoxy-8-phosphooctulonate synthase (EC 2.5.1.55). Genes: kdsA (BVK86_12680, A0A1H0L087)
  D-arabinose 5-phosphate + phosphoenolpyruvate + H2O = 3-deoxy-alpha-D-manno-2-octulosonate-8-phosphate + phosphate [RHEA:14053]
